Organism: Oropetium thomaeum
Source: MapMan bin assignment (PLAZA 5.0)

Genes assigned to this bin (1):
- Ot_Chr4_g23689

MapMan bin: RNA processing > RNA modification > N6-threonylcarbamoylation > KEOPS/EKC threonylcarbamoyl-AMP synthase complex > component PCC1
Identifier: 16.5.2.2.4
Parent bin: RNA processing > RNA modification > N6-threonylcarbamoylation > KEOPS/EKC threonylcarbamoyl-AMP synthase complex
